Organism: Onchocerca flexuosa. Proteins placed by automatic annotation (unreviewed entries).

Other members. Genes: OFLC_LOCUS3260 (A0A183H6Z8)

Pathway: 5-phospho-alpha-D-ribose 1-diphosphate biosynthesis (metabolic intermediate biosynthesis) in Onchocerca flexuosa.
